D-Amino acid metabolism - Virgibacillus necropolis
KEGG pathway vne00470
Organism: Virgibacillus necropolis (Prokaryotes > Bacteria > Bacilli > Virgibacillus)
The steps and any description are KEGG's general ones. This genome's genes are matched to them by orthology.
Class: Metabolism > Metabolism of other amino acids

Reactions
* L-Histidine <=> D-Histidine (R12313, EC 5.1.1.24). Catalysed by histidine racemase: CFK40_16070.
* D-Ornithine <=> 5-Amino-2-oxopentanoic acid. D-Ornithine + 2-Oxo acid <=> 5-Amino-2-oxopentanoic acid + D-Amino acid (R02459, EC 2.6.1.21). Catalysed by D-alanine transaminase: dat (CFK40_17325).
* D-Arginine <=> 5-Guanidino-2-oxopentanoate. D-Arginine + 2-Oxo acid <=> 5-Guanidino-2-oxopentanoate + D-Amino acid (R02924, EC 2.6.1.21). Catalysed by D-alanine transaminase: dat.
* L-Alanine <=> D-Alanine (R00401, EC 5.1.1.1). Catalysed by alanine racemase: alr (CFK40_19830).
* D-Alanine <=> Pyruvate. D-Alanine + 2-Oxoglutarate <=> Pyruvate + D-Glutamate (R01148, EC 2.6.1.21). Catalysed by D-alanine transaminase: dat.
* D-Alanine => D-Alanyl-D-alanine. ATP + 2 D-Alanine <=> ADP + Orthophosphate + D-Alanyl-D-alanine (R01150, EC 6.3.2.4). Catalysed by D-alanine-D-alanine ligase: CFK40_20530.
* D-Alanine <=> Pyruvate. D-Amino acid + Pyruvate <=> 2-Oxo acid + D-Alanine (R01344, EC 2.6.1.21). Catalysed by D-alanine transaminase: dat.
* L-Aspartate <=> D-Aspartate (R00491, EC 5.1.1.13). Catalysed by aspartate racemase: CFK40_06550, CFK40_14035.
* D-Glutamine => D-Glutamate. D-Glutamine + H2O <=> D-Glutamate + Ammonia (R01579, EC 3.5.1.2). Catalysed by glutaminase: glsA (CFK40_18760); phosphoribosylformylglycinamidine synthase subunit PurQ / glutaminase: CFK40_19310.
* D-Glutamate => UDP-N-acetylmuramoyl-L-alanyl-D-glutamate. ATP + UDP-N-acetylmuramoyl-L-alanine + D-Glutamate <=> ADP + Orthophosphate + UDP-N-acetylmuramoyl-L-alanyl-D-glutamate (R02783, EC 6.3.2.9). Catalysed by UDP-N-acetylmuramoylalanine--D-glutamate ligase: CFK40_12930.
* N-Acetyl-D-glutamate <=> N-Acetyl-L-glutamate (R13097, EC 5.1.1.25). Catalysed by L-Ala-D/L-Glu epimerase / N-acetyl-D-glutamate racemase: CFK40_03205, CFK40_13990.
* L-Glutamate <=> D-Glutamate (R00260, EC 5.1.1.3). Catalysed by glutamate racemase: CFK40_08635.
* D-Serine <=> Pyruvate. D-Serine <=> Pyruvate + Ammonia (R00221, EC 4.3.1.18). Catalysed by D-serine dehydratase: CFK40_11480.
* L-Ornithine <=> D-Ornithine (R00672, EC 5.1.1.12). Catalysed by ornithine racemase: CFK40_02485.
* D-Phenylalanine <=> Phenylpyruvate. D-Phenylalanine + 2-Oxoglutarate <=> Phenylpyruvate + D-Glutamate (R01582, EC 2.6.1.21). Catalysed by D-alanine transaminase: dat.
* D-Cysteine => Pyruvate. D-Cysteine + H2O <=> Hydrogen sulfide + Ammonia + Pyruvate (R01874, EC 4.4.1.15). Catalysed by D-cysteine desulfhydrase: CFK40_14030.
* L-Proline <=> D-Proline (R01255, EC 5.1.1.4). Catalysed by proline racemase: CFK40_05725, CFK40_05805, CFK40_05810.
* LL-2,6-Diaminoheptanedioate <=> meso-2,6-Diaminoheptanedioate (R02735, EC 5.1.1.7). Catalysed by diaminopimelate epimerase: CFK40_07560.
* meso-2,6-Diaminoheptanedioate => L-Lysine. meso-2,6-Diaminoheptanedioate <=> L-Lysine + CO2 (R00451, EC 4.1.1.20). Catalysed by diaminopimelate decarboxylase: lysA (CFK40_10820).
* D-Lysine => 6-Amino-2-oxohexanoate. D-Lysine + 2-Oxo acid <=> 6-Amino-2-oxohexanoate + D-Amino acid (R02851, EC 2.6.1.21). Catalysed by D-alanine transaminase: dat.
